Organism: Ligilactobacillus hayakitensis DSM 18933 = JCM 14209. Proteins placed by automatic annotation (unreviewed entries).

Sub-pathway: CoA from (R)-pantothenate
Step 1 of 5: pantothenate kinase (EC 2.7.1.33). Genes: coaA (FC40_GL000949, A0A0R1WQB9)
  (R)-pantothenate + ATP = (R)-4'-phosphopantothenate + ADP + H(+) [RHEA:16373]
Step 3 of 5: phosphopantothenoylcysteine decarboxylase (EC 4.1.1.36); phosphopantothenate--cysteine ligase (CTP) (EC 6.3.2.5). Genes: coaBC (FC40_GL000642, A0A0R1WSZ4)
  N-[(R)-4-phosphopantothenoyl]-L-cysteine + H(+) = (R)-4'-phosphopantetheine + CO2 [RHEA:16793]
  (R)-4'-phosphopantothenate + L-cysteine + CTP = N-[(R)-4-phosphopantothenoyl]-L-cysteine + CMP + diphosphate + H(+) [RHEA:19397]
Step 4 of 5: pantetheine-phosphate adenylyltransferase (EC 2.7.7.3). Genes: coaD (FC40_GL000841, A0A0R1WXP5)
  (R)-4'-phosphopantetheine + ATP + H(+) = 3'-dephospho-CoA + diphosphate [RHEA:19801]
Step 5 of 5: dephospho-CoA kinase (EC 2.7.1.24). Genes: coaE (FC40_GL000122, A0A0R1WZ23)
  3'-dephospho-CoA + ATP = ADP + CoA + H(+) [RHEA:18245]

Pathway: coenzyme A biosynthesis (cofactor biosynthesis) in Ligilactobacillus hayakitensis DSM 18933 = JCM 14209.
